Organism: Rattus norvegicus

Inferred computationally, by protein orthology, from the curated human pathway; names of forms and residue numbers follow that pathway's proteins.

Steps, following the curated links (steps without a link are placed after those that make their inputs):

Step 1. IL9:IL9R:JAK1:IL2RG:JAK3 phosphorylates JAK3
Reaction: IL9:IL9R:JAK1:IL2RG:JAK3 [plasma membrane] + 3 ATP [cytosol] -> IL9:IL9R:JAK1:IL2RG:p-Y904,939-JAK3 [plasma membrane] + 3 ADP [cytosol]
Where:
  IL9:IL9R:JAK1:IL2RG:JAK3 = complex of IL9, IL9R:JAK1, IL2RG:JAK3
  IL9R:JAK1 = complex of IL9R, A0A8I6AM23
  IL2RG:JAK3 = complex of Ghost homologue of IL2RG, JAK3
  IL9:IL9R:JAK1:IL2RG:p-Y904,939-JAK3 = complex of IL2RG:p-Y904,939-JAK3, IL9, IL9R:JAK1
  IL2RG:p-Y904,939-JAK3 = complex of Ghost homologue of IL2RG, p-Y904,939-JAK3 (Jak3)
  p-Y904,939-JAK3 (Jak3): with O4'-phospho-L-tyrosine at 904, O4'-phospho-L-tyrosine at 939
References, PMID: 7544789, 8756628, 7929391, 8022485, 21439476, 18250158
Leads to: step 2

Step 2. IL9R is phosphorylated by IL9:IL9R:JAK1:IL2RG:p-Y904,939-JAK3
Reaction: ATP [cytosol] + IL9:IL9R:JAK1:IL2RG:p-Y904,939-JAK3 [plasma membrane] -> IL9:p-Y407-IL9R:JAK1:IL2RG:p-904,939-JAK3 [plasma membrane] + ADP [cytosol]
Where:
  IL9:p-Y407-IL9R:JAK1:IL2RG:p-904,939-JAK3 = complex of IL2RG:p-Y904,939-JAK3, p-Y407-IL9R:JAK1, IL9
  p-Y407-IL9R:JAK1 = complex of phospho-Il9r, A0A8I6AM23
  phospho-Il9r: with O4'-phospho-L-tyrosine at 407
References, PMID: 8756628, 9535918
Leads to: step 3

Step 3. STAT1, STAT3 or STAT5 bind IL9:p-Y407-IL9R:JAK1:IL2RG:p-904,939-JAK3
Reaction: STATs [cytosol] + IL9:p-Y407-IL9R:JAK1:IL2RG:p-904,939-JAK3 [plasma membrane] -> IL9:p-Y407-IL9R:JAK1:IL2RG:p-904,939-JAK3:STAT1,STAT3,STAT5A,STAT5B [plasma membrane]
Where:
  STATs = any of STAT1 (Stat4), STAT5A, STAT5B, STAT3
  IL9:p-Y407-IL9R:JAK1:IL2RG:p-904,939-JAK3:STAT1,STAT3,STAT5A,STAT5B = complex of STATs, IL9:p-Y407-IL9R:JAK1:IL2RG:p-904,939-JAK3
References, PMID: 10464327, 8756628, 9535918
Leads to: step 4

Step 4. IL9:p-Y116-IL9R:JAK1:IL2RG:p-904,939-JAK3:STAT3 phosphorylates STAT1, STAT3 or STAT5
Reaction: IL9:p-Y407-IL9R:JAK1:IL2RG:p-904,939-JAK3:STAT1,STAT3,STAT5A,STAT5B [plasma membrane] + ATP [cytosol] -> IL9:p-Y407-IL9R:JAK1:IL2RG:p-904,939-JAK3:p-Y701-STAT1,p-Y705-STAT3,p-Y649-STAT5 [plasma membrane] + ADP [cytosol]
Where:
  IL9:p-Y407-IL9R:JAK1:IL2RG:p-904,939-JAK3:p-Y701-STAT1,p-Y705-STAT3,p-Y649-STAT5 = complex of IL9:p-Y407-IL9R:JAK1:IL2RG:p-904,939-JAK3, p-Y701-STAT1,p-Y705-STAT3,p-Y694-STAT5A,p-STAT5B
  p-Y701-STAT1,p-Y705-STAT3,p-Y694-STAT5A,p-STAT5B = any of phospho-Stat1 (Stat4)(2-750) {O4'-phospho-L-tyrosine at 701}, phospho-Stat3(1-770) {O4'-phospho-L-tyrosine at 705}, p-Y694-STAT5A, p-STAT5B
  p-Y694-STAT5A, p-STAT5B = any of phospho-Stat5a, phospho-Stat5b {phosphorylated residue}
  phospho-Stat5a: with O4'-phospho-L-tyrosine at 694
References, PMID: 11306517, 25297818, 20169197
Leads to: step 5

Step 5. IL9:p-Y407-IL9R:JAK1:IL2RG:p-904,939-JAK3:p-Y705-STAT3 dissociates from p-Y-STAT1, p-Y705-STAT3, p-STAT5
Reaction: IL9:p-Y407-IL9R:JAK1:IL2RG:p-904,939-JAK3:p-Y701-STAT1,p-Y705-STAT3,p-Y649-STAT5 [plasma membrane] -> IL9:p-Y407-IL9R:JAK1:IL2RG:p-904,939-JAK3 [plasma membrane] + p-Y701-STAT1,p-Y705-STAT3,p-Y694-STAT5A,p-STAT5B [cytosol]
References, PMID: 10919676, 8756628, 11306517, 20169197, 12209125
Leads to: step 9, step 6, step 8

Step 6. p-Y701-STAT1 binds p-Y705-STAT3
Reaction: phospho-Stat3(2-770) {O4'-phospho-L-tyrosine at 705} + phospho-Stat1 (Stat4)(2-750) {O4'-phospho-L-tyrosine at 701} -> p-Y701-STAT1:p-Y705-STAT3
Location: cytosol
Where:
  p-Y701-STAT1:p-Y705-STAT3 = complex of phospho-Stat3(2-770) {O4'-phospho-L-tyrosine at 705}, phospho-Stat1 (Stat4)(2-750) {O4'-phospho-L-tyrosine at 701}
References, PMID: 9535918
Leads to: step 7

Step 7. p-Y701-STAT1:p-Y705-STAT3 translocates from the cytosol to the nucleus
Reaction: p-Y701-STAT1:p-Y705-STAT3 [cytosol] -> p-Y701-STAT1:p-Y705-STAT3 [nucleoplasm]
References, PMID: 15294996, 10464327, 10562299, 20169197, 7775604

Step 8. p-Y701-STAT1 dimerizes
Reaction: 2 phospho-Stat1 (Stat4)(2-750) {O4'-phospho-L-tyrosine at 701} -> p-Y-STAT1 dimer
Location: cytosol
Where:
  p-Y-STAT1 dimer = complex of 2 phospho-Stat1 (Stat4)(2-750) {O4'-phospho-L-tyrosine at 701}
References, PMID: 9535918, 18591661
Follows, from another pathway: Phosphorylation of STAT1 on tyrosine-701 is enhanced by p-S172-IKBKE
Leads on, in another pathway, to: p-Y701-STAT1 dimer translocates from the cytosol to the nucleus

Step 9. p-Y694-STAT5A, p-STAT5B dimerizes
Reaction: 2 p-Y694-STAT5A, p-STAT5B -> p-STAT5A,p-STAT5B dimer
Location: cytosol
Where:
  p-STAT5A,p-STAT5B dimer = complex of 2 p-Y694-STAT5A, p-STAT5B
References, PMID: 12915721, 9535918

Step 10. JAK3 binds JAK3 inhibitors
Reaction: JAK3 + JAK3 inhibitors -> JAK3:JAK3 inhibitors
Location: cytosol
Where:
  JAK3 inhibitors = any of LY3009104, ACP-196, INC424, CP-690550, ibrutinib
  LY3009104 = baricitinib [Guide to Pharmacology:7792]
  ACP-196 = acalabrutinib [Guide to Pharmacology:8912]
  INC424 = ruxolitinib [Guide to Pharmacology:5688]
  CP-690550 = tofacitinib [Guide to Pharmacology:5677]
  ibrutinib = ibrutinib [Guide to Pharmacology:6912]
  JAK3:JAK3 inhibitors = complex of JAK3, JAK3 inhibitors
References, PMID: 31918398, 32278797, 14593182, 21105711, 24417533, 29139090, 32032529

Step 11. IL9R binds JAK1
Reaction: IL9R [plasma membrane] + A0A8I6AM23 [cytosol] -> IL9R:JAK1 [plasma membrane]
References, PMID: 8756628, 9261146, 1662392

Genes (8): A0A8I6AM23, Il9, Il9r, Jak3, Stat3, Stat4, Stat5a, Stat5b

Name of the pathway: Interleukin-9 signaling
Reactome R-RNO-8985947; GO: interleukin-9-mediated signaling pathway (GO:0038113)

Part of: Interleukin-2 family signaling

References, PMID: 1376929, 7718508, 25297818, 20020328, 26976761